Fatty acid biosynthesis in Micromonospora sagamiensis

Class: Lipid metabolism. Proteins placed by automatic annotation (unreviewed entries).

Member: beta-ketoacyl-[acyl-carrier-protein] synthase III (EC 2.3.1.180). Genes: fabH (JD81_01418, A0A562WDE6)
  malonyl-[ACP] + acetyl-CoA + H(+) = 3-oxobutanoyl-[ACP] + CO2 + CoA [RHEA:12080]
Member: beta-ketoacyl-[acyl-carrier-protein] synthase I (EC 2.3.1.41); beta-ketoacyl-[acyl-carrier-protein] synthase II (EC 2.3.1.179). Genes: JD81_01416 (A0A562WCR7)
  a fatty acyl-[ACP] + malonyl-[ACP] + H(+) = a 3-oxoacyl-[ACP] + holo-[ACP] + CO2 [RHEA:22836]
  (9Z)-hexadecenoyl-[ACP] + malonyl-[ACP] + H(+) = 3-oxo-(11Z)-octadecenoyl-[ACP] + holo-[ACP] + CO2 [RHEA:55040]
Other members. Genes: acpP (JD81_01417, A0A562WCJ2)
